Pathway: Ubiquinone and other terpenoid-quinone biosynthesis - Helicobacter typhlonius
KEGG pathway hty00130
Organism: Helicobacter typhlonius (Prokaryotes > Bacteria > Campylobacterota > Helicobacter)
Genes are placed on KEGG's reference pathway by orthology. The organism may not use every step.
Class: Metabolism > Metabolism of cofactors and vitamins

Ubiquinone (UQ), also called coenzyme Q, and plastoquinone (PQ) are electron carriers in oxidative phosphorylation and photosynthesis, respectively. The quinoid nucleus of ubiquinone is derived from the shikimate pathway; 4-hydroxybenzoate is directly formed from chorismate in bacteria, while it can be formed from either chorismate or tyrosine in yeast. The following biosynthesis of terpenoid moiety involves reactions of prenylation, decarboxylation, and three hydroxylations alternating with three methylations. The order of these reactions are somewhat different between bacteria and yeast. Phylloquinone (vitamin K1), menaquinone (vitamin K2), and tocopherol (vitamin E) are fat-soluble vitamins. Phylloquinone is a compound present in all photosynthetic plants serving as a cofactor for photosystem I-mediated electron transport. Menaquinone is an obligatory component of the electron-transfer pathway in bacteria.

## Menaquinone biosynthesis, modified futalosine pathway (module M00931, complete in this genome)
(1) Chorismate => 3-[(1-Carboxyvinyl)oxy]benzoate. Chorismate <=> 3-[(1-Carboxyvinyl)oxy]benzoate + H2O (R10666, EC 4.2.1.151). Catalysed by chorismate dehydratase: BN2458_PEG1805.
(2) 3-[(1-Carboxyvinyl)oxy]benzoate => 6-Amino-6-deoxyfutalosine. S-Adenosyl-L-methionine + 3-[(1-Carboxyvinyl)oxy]benzoate + H2O <=> 6-Amino-6-deoxyfutalosine + L-Methionine + HCO3- (R10667, EC 2.5.1.120). Catalysed by aminodeoxyfutalosine synthase: BN2458_PEG1864.
(3) 6-Amino-6-deoxyfutalosine => Dehypoxanthine futalosine. 6-Amino-6-deoxyfutalosine + H2O <=> Dehypoxanthine futalosine + Adenine (R10668, EC 3.2.2.30). Catalysed by adenosylhomocysteine/aminodeoxyfutalosine nucleosidase: BN2458_PEG1963.
(4) Dehypoxanthine futalosine => Cyclic dehypoxanthine futalosine. Dehypoxanthine futalosine + S-Adenosyl-L-methionine <=> Cyclic dehypoxanthine futalosine + 5'-Deoxyadenosine + L-Methionine (R08588, EC 1.21.98.1). Catalysed by cyclic dehypoxanthinyl futalosine synthase: BN2458_PEG0195.
(5) Cyclic dehypoxanthine futalosine => 1,4-Dihydroxy-6-naphthoate. Cyclic dehypoxanthine futalosine <=> 1,4-Dihydroxy-6-naphthoate + Glycerone (R08589, EC 4.1.99.29). Catalysed by 5,8-dihydroxy-2-naphthoate synthase: BN2458_PEG1648.

## Further reactions
* 4-Hydroxybenzoate + all-trans-Polyprenyl diphosphate => 4-Hydroxy-3-polyprenylbenzoate. all-trans-Polyprenyl diphosphate + 4-Hydroxybenzoate <=> 4-Hydroxy-3-polyprenylbenzoate + Diphosphate (R05000, EC 2.5.1.39). Catalysed by 4-hydroxybenzoate polyprenyltransferase: BN2458_PEG1275.
* 2-Methoxy-6-all-trans-polyprenyl-1,4-benzoquinol => 5-Methoxy-2-methyl-3-(all-trans-polyprenyl)benzene-1,4-diol. S-Adenosyl-L-methionine + 2-Methoxy-6-all-trans-polyprenyl-1,4-benzoquinol <=> S-Adenosyl-L-homocysteine + 5-Methoxy-2-methyl-3-(all-trans-polyprenyl)benzene-1,4-diol (R09737, EC 2.1.1.201). Catalysed by demethylmenaquinone methyltransferase / 2-methoxy-6-polyprenyl-1,4-benzoquinol methylase: BN2458_PEG1095.
* Demethylmenaquinol => Menaquinol. Demethylmenaquinol + S-Adenosyl-L-methionine <=> Menaquinol + S-Adenosyl-L-homocysteine (R09736, EC 2.1.1.163). Catalysed by demethylmenaquinone methyltransferase / 2-methoxy-6-polyprenyl-1,4-benzoquinol methylase: BN2458_PEG1095.
* 4-Hydroxy-3-polyprenylbenzoate => 2-Polyprenylphenol. 2-Polyprenylphenol + CO2 <=> 4-Hydroxy-3-polyprenylbenzoate (R04985, EC 4.1.1.98). Catalysed by 4-hydroxy-3-polyprenylbenzoate decarboxylase: BN2458_PEG1570; flavin prenyltransferase: BN2458_PEG1108.
* 6-Amino-6-deoxyfutalosine => Futalosine. 6-Amino-6-deoxyfutalosine + H2O <=> Futalosine + Ammonia (R10695, EC 3.5.4.40). Catalysed by aminodeoxyfutalosine deaminase: S-adenosylhomocysteine deaminase (BN2458_PEG1141).
* 2-Polyprenyl-6-methoxy-1,4-benzoquinone + S-Adenosyl-L-methionine <=> 2-Polyprenyl-3-methyl-6-methoxy-1,4-benzoquinone + S-Adenosyl-L-homocysteine (R08774). Catalysed by demethylmenaquinone methyltransferase / 2-methoxy-6-polyprenyl-1,4-benzoquinol methylase: BN2458_PEG1095.

## Modules complete in this genome
* Menaquinone biosynthesis, modified futalosine pathway (M00931)
